# Cell cycle organisation > mitosis and meiosis > metaphase to anaphase transition > Anaphase-Promoting Complex/Cyclosome (APC/C)-dependent ubiquitination > activator protein (FZR)

Organism: Cenchrus purpureus
Source: MapMan bin assignment (PLAZA 5.0)

Genes assigned to this bin (6):
GWHGAORA046397, GWHGAORA026044, GWHGAORA059645, GWHGAORA054225, GWHGAORA024194, GWHGAORA030016

Identifier: 13.3.3.1.3
Parent bin: Cell cycle organisation > mitosis and meiosis > metaphase to anaphase transition > Anaphase-Promoting Complex/Cyclosome (APC/C)-dependent ubiquitination
